D-erythroascorbate biosynthesis in Schizosaccharomyces cryophilus OY26

Class: Cofactor biosynthesis. Proteins placed by automatic annotation (unreviewed entries).

Sub-pathway: dehydro-D-arabinono-1,4-lactone from D-arabinose
Step 2 of 2: D-arabinono-1,4-lactone oxidase (EC 1.1.3.37). Genes: SPOG_02120 (S9XGI6)
  D-arabinono-1,4-lactone + O2 = dehydro-D-arabinono-1,4-lactone + H2O2 + H(+) [RHEA:23756]
